chlorogenic acid biosynthesis II

Organism: Brachypodium distachyon
Source: BrachypodiumCyc table of 20230103 (computationally predicted pathway/genome database)

Identifier: PWY-6040
Pathway class: Cinnamate Biosynthesis
Evidence in the reference record: computational

Summary (from the reference record of this pathway):
Chlorogenic acid 5-O-caffeoyl-D-quinic acid of the most widespread hydroxycinnamic acid derivatives in the plant kingdom. Their physiological roles include defense, disease resistance and role in growth regulation [PMID 2821918]. The reaction is strictly dependent on molecular oxygen and on NADPH as reducing cofactor. only one enzyme species which is responsible for the hydroxylation of the 5-O-(4-coumaric) esters of both D-quinate and shikimate. The activity of this enzyme is greatly increased by in vivo irradiation of the cells with blue/uv light. Biosynthesis of the predominant caffeic acid conjugates in carrot Daucus carota cells occurs via the corresponding 4-coumaric acid esters. Thus, in this system, 5-O-(4-coumaroyl)-D-quinate can be seen as the final intermediate in the chlorogenic acid pathway.

Reaction steps:
1. L-quinate + (E)-4-coumaroyl-CoA => trans-5-O-(4-coumaroyl)-D-quinate + coenzyme A (EC 2.3.1.133; RXN-2601)
   no enzyme is linked to this step in the database
2. H+ + trans-5-O-(4-coumaroyl)-D-quinate + dioxygen + NADPH => chlorogenate + H2O + NADP+ (EC 1.14.13.36; 1.14.13.36-RXN)
   enzyme: trans-5-O-(4-coumaroyl)-D-quinate,NADPH:oxygen oxidoreductase (3-hydroxylating), encoded by Bradi2g21300
3. shikimate + (E)-4-coumaroyl-CoA => 4-coumaroylshikimate + coenzyme A (EC 2.3.1.133; 2.3.1.133-RXN)
   enzyme: shikimate O-hydroxycinnamoyltransferase, encoded by Bradi1g32280, Bradi1g47190, Bradi1g47232, Bradi1g52367, Bradi2g10330, Bradi2g60886, Bradi2g60898, Bradi3g12497, Bradi3g48530, Bradi5g14720
4. 4-coumaroylshikimate + NADPH + dioxygen + H+ => 5-O-caffeoylshikimate + NADP+ + H2O (EC 1.14.13.36; RXN-2581)
   enzyme: p-coumaroyl ester 3'-hydroxylase, encoded by Bradi2g21300

Genes (11): Bradi2g21300, Bradi1g32280, Bradi1g47190, Bradi1g47232, Bradi1g52367, Bradi2g10330, Bradi2g60886, Bradi2g60898, Bradi3g12497, Bradi3g48530, Bradi5g14720
